DTTP biosynthesis in Streptomyces broussonetiae

Class: Pyrimidine metabolism. Proteins placed by automatic annotation (unreviewed entries).

Member: thymidylate synthase (FAD) (EC 2.1.1.148). Genes: thyX (GQF42_31340, A0A6I6N726)
  dUMP + (6R)-5,10-methylene-5,6,7,8-tetrahydrofolate + NADPH + H(+) = dTMP + (6S)-5,6,7,8-tetrahydrofolate + NADP(+) [RHEA:29043]
